Polypeptide chain elongation in Aestuariirhabdus litorea

Class: Protein biosynthesis. Proteins placed by automatic annotation (unreviewed entries).

Other members. Genes: efp (D0544_10605, A0A3P3VKC0), efp (D0544_14280, A0A3P3VMQ5)
